homocysteine and cysteine interconversion

Organism: Zea mays P39
Source: MaizeGDB_E2P2_P39 E2P2 pathway table (computationally predicted pathway/genome database)

Identifier: PWY-801
Synonyms: transsulfuration pathway
Pathway class: Metabolite Interconversion
Linked pathways: L-homocysteine -> L-homocysteine biosynthesis
Evidence in the reference record: computational

Summary (from the reference record of this pathway):
Transsulfuration pathways consist of reactions that allow the interconversion of L-homocysteine and L-cysteine via the intermediary formation of L-cystathionine. In enteric bacteria transsulfuration only occurs from L-cysteine to L-homocysteine. In mammalian cells it only occurs in the opposite direction, from L-homocysteine to L-cysteine. In Saccharomyces cerevisiae, plants, and some archaebacteria both transsulfuration routes exist, catalyzed by two different sets of enzymes [PMID 9409150].

Reaction steps:
1. L-homocysteine + L-serine <=> H2O + L-cystathionine (EC 4.2.1.22; CYSTATHIONINE-BETA-SYNTHASE-RXN)
   enzyme: cystathionine beta-synthase, encoded by Zm00040ab009300
   follows step 4
2. L-cystathionine + H2O => L-cysteine + 2-oxobutanoate + ammonium (EC 4.4.1.1; RXN-15130)
   enzyme: cystathionine gamma-lyase, encoded by Zm00040ab138230, Zm00040ab353840, Zm00040ab353850
3. O-succinyl-L-homoserine + L-cysteine <=> L-cystathionine + succinate + H+ (EC 2.5.1.48; O-SUCCHOMOSERLYASE-RXN)
   enzyme: cystathionine gamma-synthase, encoded by Zm00040ab019460, Zm00040ab051620, Zm00040ab051630, Zm00040ab230030, Zm00040ab416690
   follows step 1
4. L-cystathionine + H2O => L-homocysteine + pyruvate + ammonium (EC 4.4.1.13; CYSTATHIONINE-BETA-LYASE-RXN)
   no enzyme is linked to this step in the database
   follows step 1

Genes (9): Zm00040ab009300, Zm00040ab138230, Zm00040ab353840, Zm00040ab353850, Zm00040ab019460, Zm00040ab051620, Zm00040ab051630, Zm00040ab230030, Zm00040ab416690
